Organism: Guptibacillus hwajinpoensis. Proteins placed by automatic annotation (unreviewed entries).

Sub-pathway: D-glyceraldehyde 3-phosphate and glycerone phosphate from D-glucose
Step 2 of 4: glucose-6-phosphate isomerase (EC 5.3.1.9). Genes: pgi (AB986_15145, A0A0J6CVL9)
  alpha-D-glucose 6-phosphate = beta-D-fructose 6-phosphate [RHEA:11816]
Step 3 of 4: diphosphate--fructose-6-phosphate 1-phosphotransferase (EC 2.7.1.90). Genes: pfp (AB986_15215, A0A0J6CVK1)
  beta-D-fructose 6-phosphate + diphosphate = beta-D-fructose 1,6-bisphosphate + phosphate + H(+) [RHEA:13613]
Step 3 of 4: 6-phosphofructokinase (EC 2.7.1.11). Genes: pfkA (AB986_16310, A0A0J6CW77)
  beta-D-fructose 6-phosphate + ATP = beta-D-fructose 1,6-bisphosphate + ADP + H(+) [RHEA:16109]
Step 4 of 4: fructose-bisphosphate aldolase (EC 4.1.2.13). Genes: fda (AB986_08900, A0A0J6D1Z0)
  beta-D-fructose 1,6-bisphosphate = D-glyceraldehyde 3-phosphate + dihydroxyacetone phosphate [RHEA:14729]

Sub-pathway: D-glyceraldehyde 3-phosphate from glycerone phosphate
Step 1 of 1: triose-phosphate isomerase (EC 5.3.1.1). Genes: tpiA (AB986_14040, A0A0J6CLA6)
  D-glyceraldehyde 3-phosphate = dihydroxyacetone phosphate [RHEA:18585]

Sub-pathway: pyruvate from D-glyceraldehyde 3-phosphate
Step 2 of 5: phosphoglycerate kinase (EC 2.7.2.3). Genes: pgk (AB986_14035, A0A0J6CV60)
  (2R)-3-phosphoglycerate + ATP = (2R)-3-phospho-glyceroyl phosphate + ADP [RHEA:14801]
Step 3 of 5: phosphoglycerate mutase (2,3-diphosphoglycerate-dependent) (EC 5.4.2.11); phosphoglycerate mutase (2,3-diphosphoglycerate-independent) (EC 5.4.2.12). Genes: gpmI (AB986_14045, A0A0J6FRP2)
  (2R)-2-phosphoglycerate = (2R)-3-phosphoglycerate [RHEA:15901]
Step 4 of 5: phosphopyruvate hydratase (EC 4.2.1.11). Genes: eno (AB986_14050, A0A0J6CV00)
  (2R)-2-phosphoglycerate = phosphoenolpyruvate + H2O [RHEA:10164]
Step 5 of 5: pyruvate kinase (EC 2.7.1.40). Genes: AB986_16315 (A0A0J6CZF6)
  pyruvate + ATP = phosphoenolpyruvate + ADP + H(+) [RHEA:18157]

Pathway: glycolysis (carbohydrate degradation) in Guptibacillus hwajinpoensis.
